Peptidyl-diphthamide biosynthesis in Calyptomena viridis

Class: Protein modification. Proteins placed by automatic annotation (unreviewed entries).

Member: 2-(3-amino-3-carboxypropyl)histidine synthase (EC 2.5.1.108). Genes: Dph1 (CALVIR_R07152, A0A851CKE1)
  L-histidyl-[translation elongation factor 2] + S-adenosyl-L-methionine = 2-[(3S)-amino-3-carboxypropyl]-L-histidyl-[translation elongation factor 2] + S-methyl-5'-thioadenosine + H(+) [RHEA:36783]
Member: diphthine methyl ester synthase (EC 2.1.1.314). Genes: Dph5 (CALVIR_R05332, A0A851C2H4)
  2-[(3S)-amino-3-carboxypropyl]-L-histidyl-[translation elongation factor 2] + 4 S-adenosyl-L-methionine = diphthine methyl ester-[translation elongation factor 2] + 4 S-adenosyl-L-homocysteine + 3 H(+) [RHEA:42652]
Other members. Genes: Dph2 (CALVIR_R01812, A0A851CLU5)
